Organism: Nothoprocta ornata. Proteins placed by automatic annotation (unreviewed entries).

Member: aldose 1-epimerase (EC 5.1.3.3). Genes: Galm (NOTORN_R14006, A0A7K7BAQ0)
  alpha-D-glucose = beta-D-glucose [RHEA:10264]
  alpha-D-galactose = beta-D-galactose [RHEA:28675]
Member: UDP-glucose--hexose-1-phosphate uridylyltransferase (EC 2.7.7.12). Genes: Galt (NOTORN_R12750, A0A7K7BA31)
  alpha-D-galactose 1-phosphate + UDP-alpha-D-glucose = alpha-D-glucose 1-phosphate + UDP-alpha-D-galactose [RHEA:13989]

Pathway: galactose metabolism (carbohydrate metabolism) in Nothoprocta ornata.
